A KEGG organism pathway
Organism: Corynebacterium occultum (Prokaryotes > Bacteria > Actinomycetota > Corynebacterium)
Derived from the reference map by orthology, which does not show that the pathway is active here.

Reaction sequence 1:
1. D-Fructose 6-phosphate => D-Glucosamine 6-phosphate. L-Glutamine + D-Fructose 6-phosphate <=> L-Glutamate + D-Glucosamine 6-phosphate (R00768, EC 2.6.1.16). Catalysed by glutamine---fructose-6-phosphate transaminase (isomerizing): glmS (COCCU_02630).
2. D-Glucosamine 6-phosphate <=> alpha-D-Glucosamine 1-phosphate. alpha-D-Glucosamine 1-phosphate <=> D-Glucosamine 6-phosphate (R02060, EC 5.4.2.10). Catalysed by phosphoglucosamine mutase: glmM (COCCU_02605).
3. alpha-D-Glucosamine 1-phosphate => N-Acetyl-alpha-D-glucosamine 1-phosphate. Acetyl-CoA + alpha-D-Glucosamine 1-phosphate <=> CoA + N-Acetyl-alpha-D-glucosamine 1-phosphate (R05332, EC 2.3.1.157). Catalysed by bifunctional UDP-N-acetylglucosamine pyrophosphorylase / glucosamine-1-phosphate N-acetyltransferase: glmU (COCCU_04495).
4. N-Acetyl-alpha-D-glucosamine 1-phosphate => UDP-N-acetyl-alpha-D-glucosamine. UTP + N-Acetyl-alpha-D-glucosamine 1-phosphate <=> Diphosphate + UDP-N-acetyl-alpha-D-glucosamine (R00416, EC 2.7.7.23). Catalysed by bifunctional UDP-N-acetylglucosamine pyrophosphorylase / glucosamine-1-phosphate N-acetyltransferase: glmU.
5. UDP-N-acetyl-alpha-D-glucosamine => UDP-N-acetyl-3-(1-carboxyvinyl)-D-glucosamine. Phosphoenolpyruvate + UDP-N-acetyl-alpha-D-glucosamine <=> UDP-N-acetyl-3-(1-carboxyvinyl)-D-glucosamine + Orthophosphate (R00660, EC 2.5.1.7). Catalysed by UDP-N-acetylglucosamine 1-carboxyvinyltransferase: murA (COCCU_11395).
6. UDP-N-acetyl-3-(1-carboxyvinyl)-D-glucosamine => UDP-N-acetylmuramate. UDP-N-acetylmuramate + NAD+ <=> UDP-N-acetyl-3-(1-carboxyvinyl)-D-glucosamine + NADH + H+ (R03191, EC 1.3.1.98). Catalysed by UDP-N-acetylmuramate dehydrogenase: murB (COCCU_01875). Alternatively: UDP-N-acetylmuramate + NADP+ <=> UDP-N-acetyl-3-(1-carboxyvinyl)-D-glucosamine + NADPH + H+ (R03192, EC 1.3.1.98). Catalysed by UDP-N-acetylmuramate dehydrogenase: murB.

Reaction sequence 2:
1. alpha-D-Glucose => alpha-D-Glucose 6-phosphate. ATP + alpha-D-Glucose <=> ADP + alpha-D-Glucose 6-phosphate (R01786, EC 2.7.1.2). Catalysed by glucokinase: glkA (COCCU_09520), glcK (COCCU_11905). Alternatively: Polyphosphate + alpha-D-Glucose <=> Polyphosphate + alpha-D-Glucose 6-phosphate (R02189, EC 2.7.1.63). Catalysed by polyphosphate glucokinase: ppgK (COCCU_08275).
2. alpha-D-Glucose 6-phosphate <=> D-Glucose 1-phosphate. D-Glucose 1-phosphate <=> alpha-D-Glucose 6-phosphate (R00959, EC 5.4.2.2). Catalysed by phosphoglucomutase: pgm (COCCU_11350).
3. D-Glucose 1-phosphate <=> UDP-glucose. UTP + D-Glucose 1-phosphate <=> Diphosphate + UDP-glucose (R00289, EC 2.7.7.9). Catalysed by UTP--glucose-1-phosphate uridylyltransferase: gtaB1 (COCCU_01320), gtaB2 (COCCU_04110).

Reaction sequence 3:
1. D-Fructose 6-phosphate <=> D-Mannose 6-phosphate. D-Mannose 6-phosphate <=> D-Fructose 6-phosphate (R00772, EC 5.3.1.8). Catalysed by mannose-6-phosphate isomerase: manA (COCCU_03350).
2. D-Mannose 6-phosphate <=> D-Mannose 1-phosphate (R01818, EC 5.4.2.8). Catalysed by phosphomannomutase: algC (COCCU_03340).
3. D-Mannose 1-phosphate <=> GDP-mannose. GTP + D-Mannose 1-phosphate <=> Diphosphate + GDP-mannose (R00885, EC 2.7.7.13). Catalysed by mannose-1-phosphate guanylyltransferase: hddC (COCCU_03320).

Reaction sequence 4:
1. UDP-glucose <=> UDP-alpha-D-galactose (R00291, EC 5.1.3.2). Catalysed by UDP-glucose 4-epimerase: COCCU_01315, COCCU_01755, galE (COCCU_08330).
2. UDP-alpha-D-galactose <=> UDP-alpha-D-galactofuranose (R00505, EC 5.4.99.9). Catalysed by UDP-galactopyranose mutase: glf (COCCU_13240).

Further reactions:
UDP-glucose => UDP-glucuronate. UDP-glucose + H2O + 2 NAD+ <=> UDP-glucuronate + 2 NADH + 2 H+ (R00286, EC 1.1.1.22). Catalysed by UDPglucose 6-dehydrogenase: tuaD (COCCU_12815).
alpha-D-Galactose => alpha-D-Galactose 1-phosphate. ATP + alpha-D-Galactose <=> ADP + alpha-D-Galactose 1-phosphate (R01092, EC 2.7.1.6). Catalysed by galactokinase: COCCU_09810.
D-Glucosamine 6-phosphate => D-Fructose 6-phosphate. D-Glucosamine 6-phosphate + H2O <=> D-Fructose 6-phosphate + Ammonia (R00765, EC 3.5.99.6). Catalysed by glucosamine-6-phosphate deaminase: nagB (COCCU_11000).
UDP-N-acetyl-alpha-D-glucosamine <=> UDP-N-acetyl-D-mannosamine (R00420, EC 5.1.3.14). Catalysed by UDP-N-acetylglucosamine 2-epimerase (non-hydrolysing): wecB (COCCU_12830).
N-Acetyl-D-glucosamine 6-phosphate => D-Glucosamine 6-phosphate. N-Acetyl-D-glucosamine 6-phosphate + H2O <=> D-Glucosamine 6-phosphate + Acetate (R02059, EC 3.5.1.25). Catalysed by N-acetylglucosamine-6-phosphate deacetylase: nagA (COCCU_11900).
Chitobiose => N-Acetyl-D-glucosamine. Chitobiose + H2O <=> 2 N-Acetyl-D-glucosamine (R00022, EC 3.2.1.52). Catalysed by beta-N-acetylhexosaminidase: ybbD (COCCU_12960).
alpha-D-Glucose 6-phosphate <=> beta-D-Fructose 6-phosphate (R02740, EC 5.3.1.9). Catalysed by glucose-6-phosphate isomerase: pgi (COCCU_03910).
alpha-D-Glucose 6-phosphate <=> D-Fructose 6-phosphate (R13199, EC 5.3.1.9). Catalysed by glucose-6-phosphate isomerase: pgi.
D-Glucose 1-phosphate <=> ADP-glucose. ATP + D-Glucose 1-phosphate <=> Diphosphate + ADP-glucose (R00948, EC 2.7.7.27). Catalysed by glucose-1-phosphate adenylyltransferase: glgC (COCCU_05325).
D-Glucose 1-phosphate => dTDP-glucose. dTTP + D-Glucose 1-phosphate <=> Diphosphate + dTDP-glucose (R02328, EC 2.7.7.24). Catalysed by glucose-1-phosphate thymidylyltransferase: rmlA (COCCU_02055).
UDP-glucose => UDP-6-sulfoquinovose. UDP-glucose + Sulfite <=> UDP-6-sulfoquinovose + H2O (R05775, EC 3.13.1.1). Catalysed by UDP-sulfoquinovose synthase: rfbE (COCCU_04265).
UDP-L-arabinose <=> UDP-L-arabinofuranose (R09009, EC 5.4.99.9). Catalysed by UDP-galactopyranose mutase: glf.

Name of this pathway: Amino sugar and nucleotide sugar metabolism - Corynebacterium occultum
KEGG pathway cok00520
Class: Metabolism > Glycan biosynthesis and metabolism

Modules complete in this genome:
UDP-Glc biosynthesis, Glc => UDP-Glc (M00549)
UDP-GlcNAc biosynthesis, prokaryotes, Fru-6P => UDP-GlcNAc (M00909)
UDP-MurNAc biosynthesis, Fru-6P => UDP-MurNAc (M00995)
UDP-Galf biosynthesis, UDP-Glc => UDP-Galf (M01004)
GDP-Man biosynthesis, Fru-6P => GDP-Man (M01000)
